Polypeptide chain elongation in Thiomonas delicata

Class: Protein biosynthesis. Proteins placed by automatic annotation (unreviewed entries).

Other members. Genes: efp (THIARS_70357, A0A238D609)
